Organism: Burkholderia latens. Proteins placed by automatic annotation (unreviewed entries).

Member: cellulose synthase (UDP-forming) (EC 2.4.1.12). Genes: bcsA (F7R21_09365, A0A6H9STZ2)
  [(1->4)-beta-D-glucosyl](n) + UDP-alpha-D-glucose = [(1->4)-beta-D-glucosyl](n+1) + UDP + H(+) [RHEA:19929]
Other members. Genes: F7R21_33285 (A0A6H9SFK0), bcsB (F7R21_33570, A0A6H9SP54)

Pathway: bacterial cellulose biosynthesis (glycan metabolism) in Burkholderia latens.
